Protein homeostasis > ubiquitin-proteasome system > N-degron pathways > Arg/N-degron pathway
Sorghum bicolor, MapMan bin assignment (PLAZA 5.0)

Identifier: 19.2.1.2
Parent bin: Protein homeostasis > ubiquitin-proteasome system > N-degron pathways
Child terms with annotated genes: Protein homeostasis > ubiquitin-proteasome system > N-degron pathways > Arg/N-degron pathway > N-terminal modification (15); Protein homeostasis > ubiquitin-proteasome system > N-degron pathways > Arg/N-degron pathway > Arg/N-recognin activities (2)

Protein homeostasis > ubiquitin-proteasome system > N-degron pathways > Arg/N-degron pathway > N-terminal modification (15):
- LOC110432411 (plant cysteine oxidase 5-like)
- LOC110433909 (plant cysteine oxidase 5)
- LOC8056774 (plant cysteine oxidase 2)
- LOC8056780 (plant cysteine oxidase 2)
- LOC8066562 (plant cysteine oxidase 2)
- LOC8067043 (plant cysteine oxidase 4)
- LOC8070291 (plant cysteine oxidase 3)
- LOC8072511 (arginyl-tRNA--protein transferase 2)
- LOC8076839 (protein N-terminal glutamine amidohydrolase)
- LOC8083265 (plant cysteine oxidase 1)
- LOC8083461 (protein N-terminal asparagine amidohydrolase)
- LOC8084369 (plant cysteine oxidase 2)
- LOC8084473 (plant cysteine oxidase 2)
- LOC8155690 (arginyl-tRNA--protein transferase 2)
- Sobic.002G189350

Protein homeostasis > ubiquitin-proteasome system > N-degron pathways > Arg/N-degron pathway > Arg/N-recognin activities (2):
- LOC8072488 (E3 ubiquitin-protein ligase PRT1)
- LOC8073304 (E3 ubiquitin-protein ligase PRT6)
